Biotin biosynthesis in Alteromonas profundi

Class: Cofactor biosynthesis. Proteins placed by automatic annotation (unreviewed entries).

Sub-pathway: 7,8-diaminononanoate from 8-amino-7-oxononanoate (SAM route)
Step 1 of 1: adenosylmethionine--8-amino-7-oxononanoate transaminase (EC 2.6.1.62). Genes: bioA (GTH32_06935, A0A7X5LL13)
  (8S)-8-amino-7-oxononanoate + S-adenosyl-L-methionine = S-adenosyl-4-methylsulfanyl-2-oxobutanoate + (7R,8S)-7,8-diammoniononanoate [RHEA:16861]

Sub-pathway: biotin from 7,8-diaminononanoate
Step 1 of 2: dethiobiotin synthase (EC 6.3.3.3). Genes: bioD (GTH32_06955, A0A7X5LKB7)
  (7R,8S)-7,8-diammoniononanoate + CO2 + ATP = (4R,5S)-dethiobiotin + ADP + phosphate + 3 H(+) [RHEA:15805]
Step 2 of 2: biotin synthase (EC 2.8.1.6). Genes: bioB (GTH32_06940, A0A7X5LKA2)
  (4R,5S)-dethiobiotin + (sulfur carrier)-SH + 2 reduced [2Fe-2S]-[ferredoxin] + 2 S-adenosyl-L-methionine = (sulfur carrier)-H + biotin + 2 5'-deoxyadenosine + 2 L-methionine + 2 oxidized [2Fe-2S]-[ferredoxin] [RHEA:22060]

Not placed at a step:
Member: 8-amino-7-oxononanoate synthase (EC 2.3.1.47). Genes: bioF (GTH32_06945, A0A7X5LKD5)
  6-carboxyhexanoyl-[ACP] + L-alanine + H(+) = (8S)-8-amino-7-oxononanoate + holo-[ACP] + CO2 [RHEA:42288]
Member: pimeloyl-[acyl-carrier protein] methyl ester esterase (EC 3.1.1.85). Genes: bioH (GTH32_06180, A0A7X5LK05)
  6-carboxyhexanoyl-[ACP] methyl ester + H2O = 6-carboxyhexanoyl-[ACP] + methanol + H(+) [RHEA:42700]
